Transport in Bacillus hominis
Subsystem of 2817478.3 (emmamglass/ProbioticsAndWomensHealth), a genome-scale metabolic model of Bacillus hominis. It holds 36 reactions.
The model file names no subsystems; reactions are grouped by the subsystem or pathway that their identifiers have in BiGG, VMH, KEGG or MetaCyc, so a group may be only a fragment of its pathway.

- Mn2+ [extracellular] + H2O [extracellular] + ATP [cytosol] <=> Mn2+ [cytosol] + ADP [cytosol] + Phosphate [cytosol] + H+ [cytosol]. Abc-Type Manganese Permease Complex (EC 3.6.3.35, 3.A.1.15.-, 7.2.2.c), no gene assigned.
- Tetrathionate [extracellular] + methymenaquinol 7 [extracellular] <=> methylmenaquinone 7 [cytosol] + 2 H2S2O3 [cytosol]. Tetrathionate Reductase, no gene assigned.
- Sulfite [extracellular] + 3 methymenaquinol 7 [extracellular] <=> 3 H2O [cytosol] + H2S [cytosol] + 3 methylmenaquinone 7 [cytosol]. Sulfite Reductase (methylmenaquinone), no gene assigned.
- 2 Cl- [extracellular] + H+ [extracellular] <=> H+ [cytosol] + 2 Cl- [cytosol]. Chloride/Proton Antiport, no gene assigned.
- Ca2+ [extracellular] + H2O [extracellular] + ATP [cytosol] <=> Ca2+ [cytosol] + ADP [cytosol] + Phosphate [cytosol] + H+ [cytosol]. calcium efflux  via ABC system (EC 3.6.3.-, 3.6.3.8, 7.2.2.h), no gene assigned.
- Mg [extracellular] + H2O [extracellular] + ATP [cytosol] => ADP [cytosol] + Phosphate [cytosol] + H+ [cytosol] + Mg [cytosol]. Mg2+-Importing Atpase (EC 3.6.3.2, 7.2.2.m), no gene assigned.
- 2 L-Leucine [extracellular] + 2 H+ [extracellular] <=> 2 H+ [cytosol] + 2 L-Leucine [cytosol]. Cotransport of L-leucine and H+, no gene assigned.
- BIOT [extracellular] + H2O [extracellular] + ATP [cytosol] => ADP [cytosol] + Phosphate [cytosol] + H+ [cytosol] + BIOT [cytosol]. Biotin ABC transporter, no gene assigned.
- Phosphate [extracellular] + H2O [extracellular] + ATP [cytosol] => ADP [cytosol] + 2 Phosphate [cytosol] + H+ [cytosol]. Phosphate-Transporting Atpase (EC 3.6.3.27, 3.A.1.7.-, 7.3.2.1), no gene assigned.
- Oxaloacetate [extracellular] + H+ [extracellular] + 2 Na+ [extracellular] <=> CO2 [cytosol] + Pyruvate [cytosol] + 2 Na+ [cytosol]. Oxaloacetate Decarboxylase (na pump), no gene assigned.
- Thiamin [extracellular] + H2O [extracellular] + ATP [cytosol] => ADP [cytosol] + Phosphate [cytosol] + H+ [cytosol] + Thiamin [cytosol]. thiamine transport via ABC system (periplasm) (EC 7.6.2.p), no gene assigned.
- Quinolinate [extracellular] <=> Quinolinate [cytosol]. Quinolinate reversible mitochondrial transport, no gene assigned.
- 3 ADP [cytosol] + 3 Phosphate [extracellular] + 14 H+ [extracellular] <=> 3 H2O [cytosol] + 3 ATP [cytosol] + 11 H+ [cytosol]. Light_rxn_2, no gene assigned.
- 2 L-Methionine [extracellular] + 2 H+ [extracellular] <=> 2 L-Methionine [cytosol] + 2 H+ [cytosol]. Cotransport of L-methionine and H+, no gene assigned.
- L-Valine [extracellular] + H2O [extracellular] + ATP [cytosol] => ADP [cytosol] + Phosphate [cytosol] + H+ [cytosol] + L-Valine [cytosol]. Nonpolar-Amino-Acid-Transporting Atpase (EC 3.6.3.22), no gene assigned.
- Oxaloacetate [extracellular] + H+ [extracellular] + Citrate [extracellular] <=> Oxaloacetate [cytosol] + H+ [cytosol] + Citrate [cytosol]. JM_Cre_733, no gene assigned.
- 2 NADPH [cytosol] + O2 [cytosol] + 14 H+ [cytosol] => 2 H2O [extracellular] + 2 NADP [cytosol] + 12 H+ [extracellular]. Light_rxn_1, no gene assigned.
- Sulfite [extracellular] + H+ [extracellular] <=> H+ [cytosol] + Sulfite [cytosol]. sulfate transport exchange via proton symport, no gene assigned.
- Co2+ [extracellular] + H2O [extracellular] + ATP [cytosol] <=> ADP [cytosol] + Phosphate [cytosol] + H+ [cytosol] + Co2+ [cytosol]. Rxnbwi-115367.Ce, no gene assigned.
- Citrulline [extracellular] <=> Citrulline [cytosol]. TRANS-RXN-227.cm, no gene assigned.
- L-Threonine [extracellular] + H2O [extracellular] + ATP [cytosol] => ADP [cytosol] + Phosphate [cytosol] + H+ [cytosol] + L-Threonine [cytosol]. Atp Phosphohydrolase (Polar-Amino-Acid-Importing) (EC 3.6.3.21), no gene assigned.
- L-Glutamate [extracellular] + L-Aspartate [extracellular] <=> L-Glutamate [cytosol] + L-Aspartate [cytosol]. Aspartate-glutamate transporter, no gene assigned.
- L-Glutamate [extracellular] + L-Proline [extracellular] <=> L-Glutamate [cytosol] + L-Proline [cytosol]. -, no gene assigned.
- H2O [extracellular] + ATP [cytosol] + L-Asparagine [extracellular] => ADP [cytosol] + Phosphate [cytosol] + H+ [cytosol] + L-Asparagine [cytosol]. L-asparagine transport via ABC system (periplasm) (EC 3.6.3.21), no gene assigned.
- H2O [extracellular] + ATP [cytosol] + L-Tryptophan [extracellular] => ADP [cytosol] + Phosphate [cytosol] + L-Tryptophan [cytosol] + H+ [cytosol]. Nonpolar-Amino-Acid-Transporting Atpase (EC 3.6.3.22), no gene assigned.
- L-Isoleucine [extracellular] + H2O [extracellular] + ATP [cytosol] => ADP [cytosol] + Phosphate [cytosol] + H+ [cytosol] + L-Isoleucine [cytosol]. Nonpolar-Amino-Acid-Transporting Atpase (EC 3.6.3.22), no gene assigned.
- 2 H+ [extracellular] + 2 L-Histidine [extracellular] <=> 2 H+ [cytosol] + 2 L-Histidine [cytosol]. Cotransport of L-histidine and H+, no gene assigned.
- 2 L-Serine [extracellular] + 2 H+ [extracellular] <=> 2 L-Serine [cytosol] + 2 H+ [cytosol]. Cotransport of L-serine and H+, no gene assigned.
- L-Arginine [extracellular] + L-Glutamine [extracellular] <=> L-Arginine [cytosol] + L-Glutamine [cytosol]. sodium independent glutamine/arginine exchange, no gene assigned.
- D-Glucose [extracellular] + H2O [extracellular] + ATP [cytosol] => ADP [cytosol] + Phosphate [cytosol] + D-Glucose [cytosol] + H+ [cytosol]. D-Glucose-ABC transport (EC 7.5.2.-), no gene assigned.
- 2 L-Phenylalanine [extracellular] + 2 H+ [extracellular] <=> 2 L-Phenylalanine [cytosol] + 2 H+ [cytosol]. Cotransport of L-phenylalanine and H+, no gene assigned.
- 2 L-Alanine [extracellular] + 2 H+ [extracellular] <=> 2 L-Alanine [cytosol] + 2 H+ [cytosol]. Cotransport of L-alanine and H+, no gene assigned.
- L-Tyrosine [extracellular] + H+ [extracellular] <=> H+ [cytosol] + L-Tyrosine [cytosol]. Trans-Rxnbwi-115637.Ce.Maizeexp.Tyr_Tyr (EC 2.A.3.1.-), no gene assigned.
- L-Lysine [extracellular] + H2O [extracellular] + ATP [cytosol] => ADP [cytosol] + Phosphate [cytosol] + L-Lysine [cytosol] + H+ [cytosol]. Atp Phosphohydrolase (Polar-Amino-Acid-Importing) (EC 3.6.3.21), no gene assigned.
- 2 H+ [extracellular] + 2 L-Cysteine [extracellular] <=> 2 H+ [cytosol] + 2 L-Cysteine [cytosol]. Cotransport of L-cysteine and H+, no gene assigned.
- 2 Glycine [extracellular] + 2 H+ [extracellular] <=> 2 Glycine [cytosol] + 2 H+ [cytosol]. Cotransport of L-glycine and H+, no gene assigned.